Ascorbate and aldarate metabolism - Salicibibacter cibarius
KEGG pathway scia00053
Organism: Salicibibacter cibarius (Prokaryotes > Bacteria > Bacilli > Salicibibacter)
Projected from a reference pathway through KEGG orthologs, so not all of it need apply to this organism.
Class: Metabolism > Carbohydrate metabolism

Reactions
- UDP-glucose => UDP-glucuronate. UDP-glucose + H2O + 2 NAD+ <=> UDP-glucuronate + 2 NADH + 2 H+ (R00286, EC 1.1.1.22). Catalysed by UDPglucose 6-dehydrogenase: HUG15_21605.
- L-Xylulose 5-phosphate => L-Ribulose 5-phosphate. L-Ribulose 5-phosphate <=> L-Xylulose 5-phosphate (R03244, EC 5.1.3.22). Catalysed by L-ribulose-5-phosphate 3-epimerase: HUG15_17680.
- L-Galactose => L-Galactono-1,4-lactone. L-Galactose + NAD+ <=> L-Galactono-1,4-lactone + NADH + H+ (R07675, EC 1.1.1.122). Catalysed by D-threo-aldose 1-dehydrogenase: HUG15_07865.
- D-Glucuronolactone <=> D-Glucarate. D-Glucuronolactone + NAD+ + 2 H2O <=> D-Glucarate + NADH + H+ (R02957, EC 1.2.1.3). Catalysed by aldehyde dehydrogenase (NAD+): HUG15_15835, HUG15_20530, HUG15_09470.
- 2,5-Dioxopentanoate <=> 2-Oxoglutarate. 2,5-Dioxopentanoate + NADP+ + H2O <=> 2-Oxoglutarate + NADPH + H+ (R00264, EC 1.2.1.3). Catalysed by aldehyde dehydrogenase (NAD+): HUG15_15835, HUG15_20530, HUG15_09470.
